# Chromatin organisation > post-translational histone modification > histone lysine methylation > class-I histone methyltransferase activities > PRC2 histone methylation complex > associated protein factors > chromatin-silencing modulator (ALP2)

Organism: Hordeum vulgare
Source: MapMan bin assignment (PLAZA 5.0)

Genes assigned to this bin (1):
- Horvu_MOREX_5H01G263300

Identifier: 12.3.3.2.1.2.5
Parent bin: Chromatin organisation > post-translational histone modification > histone lysine methylation > class-I histone methyltransferase activities > PRC2 histone methylation complex > associated protein factors
